Organism: Geobacillus genomosp. 3. Proteins placed by automatic annotation (unreviewed entries).

Sub-pathway: 7,8-diaminononanoate from 8-amino-7-oxononanoate (SAM route)
Step 1 of 1: adenosylmethionine--8-amino-7-oxononanoate transaminase (EC 2.6.1.62). Genes: bioA (M493_15705, S5Z966)
  (8S)-8-amino-7-oxononanoate + S-adenosyl-L-methionine = S-adenosyl-4-methylsulfanyl-2-oxobutanoate + (7R,8S)-7,8-diammoniononanoate [RHEA:16861]

Sub-pathway: biotin from 7,8-diaminononanoate
Step 1 of 2: dethiobiotin synthase (EC 6.3.3.3). Genes: bioD (M493_15710, S5ZSC9)
  (7R,8S)-7,8-diammoniononanoate + CO2 + ATP = (4R,5S)-dethiobiotin + ADP + phosphate + 3 H(+) [RHEA:15805]
  (7R,8S)-8-amino-7-(carboxyamino)nonanoate + ATP = (4R,5S)-dethiobiotin + ADP + phosphate + H(+) [RHEA:63684]
Step 2 of 2: biotin synthase (EC 2.8.1.6). Genes: bioB (M493_08110, S6A1R0)
  (4R,5S)-dethiobiotin + (sulfur carrier)-SH + 2 reduced [2Fe-2S]-[ferredoxin] + 2 S-adenosyl-L-methionine = (sulfur carrier)-H + biotin + 2 5'-deoxyadenosine + 2 L-methionine + 2 oxidized [2Fe-2S]-[ferredoxin] [RHEA:22060]

Not placed at a step:
Member: 8-amino-7-oxononanoate synthase (EC 2.3.1.47). Genes: M493_10875 (S5Z0D9)
  6-carboxyhexanoyl-[ACP] + L-alanine + H(+) = (8S)-8-amino-7-oxononanoate + holo-[ACP] + CO2 [RHEA:42288]

Pathway: biotin biosynthesis (cofactor biosynthesis) in Geobacillus genomosp. 3.
